Pathway: Folate transport and metabolism - Mycoplasma cavipharyngis
KEGG pathway mcag04981
Organism: Mycoplasma cavipharyngis (Prokaryotes > Bacteria > Mycoplasmatota > Mycoplasmoides)
Projected from a reference pathway through KEGG orthologs, so not all of it need apply to this organism.
Class: Organismal Systems > Digestive system

Genes
  MCAV_06540: Serine hydroxymethyltransferase [K00600; EC 2.1.2.1]
  MCAV_04780: Thymidylate synthase [K00560; EC 2.1.1.45]
